Organism: Eutrema salsugineum. Proteins placed by automatic annotation (unreviewed entries).

Other members. Genes: EUTSA_v10020777mg (V4NNR9)

Pathway: beta-alanine biosynthesis (amino-acid biosynthesis) in Eutrema salsugineum.
